Nucleotide excision repair - Dyella japonica
KEGG pathway dja03420
Organism: Dyella japonica (Prokaryotes > Bacteria > other Gammaproteobacteria > Dyella)
The steps and any description are KEGG's general ones. This genome's genes are matched to them by orthology.
Class: Genetic Information Processing > Replication and repair

Genes:
- HY57_16460: transcription-repair coupling factor [K03723; EC 5.6.2.4]
- HY57_06490: excinuclease ABC subunit A [K03701]
- HY57_17480: excinuclease ABC subunit A [K03701]
- HY57_08425: excinuclease ABC subunit B [K03702]
- uvrC (HY57_12370): excinuclease ABC subunit C [K03703]
- HY57_00445: DNA helicase II [K03657; EC 5.6.2.4]
- HY57_00390: DNA polymerase I [K02335; EC 2.7.7.7]
- HY57_12270: NAD-dependent DNA ligase LigA [K01972; EC 6.5.1.2]
